Organism: Listeria monocytogenes 10403S
Source: 10403s_RastCyc 1.0.2.1
This pathway was predicted computationally in this organism.

Reaction steps:
1. D-erythrose 4-phosphate + NAD+ + H2O => erythronate-4-phosphate + NADH + 2 H+ (EC 1.2.1.72)
   enzyme: erythrose 4-phosphate dehydrogenase, encoded by gap (LMRG_01789); located in cell wall (sensu Gram-positive Bacteria), extracellular space; evidence: computational, PMID 15189570
2. erythronate-4-phosphate + NAD+ => H+ + 2-oxo-3-hydroxy-4-phosphobutanoate + NADH (EC 1.1.1.290)
   enzyme: erythronate-4-phosphate dehydrogenase, encoded by LMRG_02985; evidence: computational, PMID 15189570
3. 2-oxo-3-hydroxy-4-phosphobutanoate + L-glutamate => 4-phospho-hydroxy-L-threonine + 2-oxoglutarate (EC 2.6.1.52)
   enzyme: Phosphoserine aminotransferase (EC 2.6.1.52), encoded by LMRG_01873
4. 4-phospho-hydroxy-L-threonine + NAD+ => 2 H+ + NADH + (2S)-2-amino-3-oxo-4-phosphonooxybutanoate (EC 1.1.1.262)
   no enzyme is linked to this step in the database
5. (2S)-2-amino-3-oxo-4-phosphonooxybutanoate + 2 H+ => 3-amino-1-hydroxyacetone-1-phosphate + CO2 (spontaneous)
6. H+ + pyruvate + D-glyceraldehyde 3-phosphate => 1-deoxy-D-xylulose 5-phosphate + CO2 (EC 2.2.1.7)
   enzyme: 1-deoxy-D-xylulose 5-phosphate synthase (EC 2.2.1.7), encoded by LMRG_00815
7. 1-deoxy-D-xylulose 5-phosphate + 3-amino-1-hydroxyacetone-1-phosphate => H+ + pyridoxine-5'-phosphate + phosphate + 2 H2O (EC 2.6.99.2)
   no enzyme is linked to this step in the database
   follows step 5
8. oxygen + pyridoxine-5'-phosphate => hydrogen peroxide + pyridoxal 5'-phosphate (EC 1.4.3.5)
   enzyme: Pyridoxal 5'-phosphate synthase, encoded by LMRG_01948; evidence: computational
9. ATP + pyridoxamine => H+ + ADP + pyridoxamine 5'-phosphate (EC 2.7.1.35)
   enzyme: FIG172611: Novel pyridoxal kinase, thiD family (EC 2.7.1.35), encoded by LMRG_00349
10. oxygen + H2O + pyridoxamine 5'-phosphate => H+ + ammonia + hydrogen peroxide + pyridoxal 5'-phosphate (EC 1.4.3.5)
   enzyme: Pyridoxal 5'-phosphate synthase, encoded by LMRG_01948; evidence: computational
11. ATP + pyridoxine => H+ + ADP + pyridoxine-5'-phosphate (EC 2.7.1)
   no enzyme is linked to this step in the database
12. ATP + pyridoxal => H+ + ADP + pyridoxal 5'-phosphate (EC 2.7.1.35)
   enzyme: FIG172611: Novel pyridoxal kinase, thiD family (EC 2.7.1.35), encoded by LMRG_00349

Genes (6): gap, LMRG_02985, LMRG_01873, LMRG_00815, LMRG_01948, LMRG_00349

The pathway described above is: superpathway of pyridoxal 5'-phosphate biosynthesis and salvage

Identifier: PWY0-845
Synonyms: vitamin B6 biosynthesis and salvage
Pathway class: Vitamin B6 Biosynthesis
Sub-pathways: pyridoxal 5'-phosphate biosynthesis I; pyridoxal 5'-phosphate salvage pathway
Evidence: computational
